Organism: Oryza brachyantha
Source: MapMan bin assignment (PLAZA 5.0)

Genes assigned to this bin (1):
- LOC102707934 (carboxypeptidase A1)

MapMan bin: Protein homeostasis > proteolysis > metallopeptidase activities > carboxypeptidase activities > M14-class carboxypeptidase
Identifier: 19.4.5.7.1
Parent bin: Protein homeostasis > proteolysis > metallopeptidase activities > carboxypeptidase activities
